L-glutamate degradation via mesaconate pathway in Candidatus Xianfuyuplasma coldseepsis

Class: Amino-acid degradation. Proteins placed by automatic annotation (unreviewed entries).

Sub-pathway: acetate and pyruvate from L-glutamate
Step 1 of 4: methylaspartate mutase (EC 5.4.99.1). Genes: glmE (G4Z02_00745, A0A7L7KNU4), glmS (G4Z02_00755, A0A7L7KPH1)
  (2S,3S)-3-methyl-L-aspartate = L-glutamate [RHEA:12857]
Step 2 of 4: methylaspartate ammonia-lyase (EC 4.3.1.2). Genes: G4Z02_00740 (A0A7L7KQ52)
  (2S,3S)-3-methyl-L-aspartate = mesaconate + NH4(+) [RHEA:12829]
